One subsystem of 225915.5 (emmamglass/ProbioticsAndWomensHealth), a genome-scale metabolic model of Paenibacillus timonensis: 8 reactions and 11 genes.
The model file names no subsystems; reactions are grouped by the subsystem or pathway that their identifiers have in BiGG, VMH, KEGG or MetaCyc, so a group may be only a fragment of its pathway.
Identifiers like bur:Bcep18194_B2855 are KEGG genes, often of other species, which seem to stand in for this genome's matching genes.

1. PYRIDOXINE-4-DEHYDROGENASE-RXN, EC 1.1.1.65
   Pyridoxol + NADP <-> Pyridoxal + NADPH + H+  (cytosol)
   Genes: bur:Bcep18194_B2855 or gma:AciX8_4547 or rle:RL3415 or rru:Rru_A1059 or fre:Franean1_5322 or samy:DB32_004143

2. Rxnbwi-11.D, EC 2.7.1.35
   ATP + Pyridoxal <-> Pyridoxal phosphate + ADP + H+  (cytosol)
   Genes: rsk:RSKD131_0231

3. O-Phospho-4-hydroxy-L-threonine:2-oxoglutarate aminotransferase, EC 2.6.1.52
   4-(Phosphonooxy)-threonine + 2-Oxoglutarate <-> 2-Oxo-3-hydroxy-4-phosphobutanoate + L-Glutamate  (cytosol)
   Genes: plut:EI981_20855

4. O-Phospho-4-hydroxy-L-threonine phospho-lyase (adding water), EC 4.2.3.1
   H2O + 4-(Phosphonooxy)-threonine -> 4-Hydroxy-L-threonine + Phosphate  (cytosol)
   Genes: plen:EIM92_10300 or ttd:A3L14_03045

5. NAD-dependent threonine 4-phosphate dehydrogenase, EC 1.1.1.262
   NAD + 4-(Phosphonooxy)-threonine <-> 2-Amino-3-oxo-4-phosphonooxybutyrate + NADH + H+  (cytosol)
   Genes: rhj:HZY79_12550

6. rxn05116
   H+ + 2-Amino-3-oxo-4-phosphonooxybutyrate -> 3-Amino-2-oxopropyl phosphate + CO2  (cytosol)
   Genes: rhj:HZY79_12550

7. 2.7.1.35 (Plastidal), EC 2.7.1.-
   ATP + Pyridoxol <-> Pyridoxine phosphate + ADP + H+  (cytosol)
   Genes: rsk:RSKD131_0231

8. 2.7.1.35 (Plastidal)
   PM + ATP <-> Pyridoxamine phosphate + ADP + H+  (cytosol)
   Genes: rsk:RSKD131_0231

Genes: bur:Bcep18194_B2855, gma:AciX8_4547, rle:RL3415, rru:Rru_A1059, fre:Franean1_5322, samy:DB32_004143, plut:EI981_20855, plen:EIM92_10300, ttd:A3L14_03045, rhj:HZY79_12550, rsk:RSKD131_0231

Subsystem: Vitamin B6 metabolism